octanoyl-[acyl-carrier protein] biosynthesis (mitochondria, yeast)

Organism: Manihot esculenta
Source: CassavaCyc enzyme list, placed on PMN pathways by enzyme name (computationally predicted pathway/genome database)

Identifier: PWY-7388
Synonyms: octanoyl-ACP biosynthesis (mitochondria, yeast)
Pathway class: Fatty Acid Biosynthesis
Evidence in the reference record: computational

Reactions in order:
1. ATP + acetyl-CoA + hydrogen carbonate => ADP + phosphate + malonyl-CoA + H+ (EC 6.4.1.2; ACETYL-COA-CARBOXYLTRANSFER-RXN)
   enzyme: acetyl-CoA carboxylase, encoded by Manes.02G155300, Manes.02G155501, Manes.08G087100, Manes.02G227000, Manes.11G052800, Manes.12G004000, Manes.13G004100, Manes.01G097500, Manes.02G053800, Manes.04G116300, Manes.18G070300, Manes.01G259701, Manes.09G101700
2. malonyl-CoA + a soluble [acyl-carrier protein] => coenzyme A + a malonyl-[acp] (EC 2.3.1.39; MALONYL-COA-ACP-TRANSACYL-RXN)
   enzyme: [acyl-carrier-protein] S-malonyltransferase, encoded by Manes.18G127700
   follows step 8, 7, 3
3. an acetyl-[acp] + a malonyl-[acp] + H+ => a soluble [acyl-carrier protein] + an acetoacetyl-[acp] + CO2 (EC 2.3.1.41, 2.3.1.179; 3-OXOACYL-ACP-SYNTH-BASE-RXN)
   no enzyme is linked to this step in the database
4. an acetoacetyl-[acp] + NADPH + H+ => a (3R)-3-hydroxybutanoyl-[acp] + NADP+ (EC 1.1.1.100; RXN-9514)
   no enzyme is linked to this step in the database
5. a (3R)-3-hydroxybutanoyl-[acp] => H2O + a (2E)-but-2-enoyl-[acp] (EC 4.2.1.59; 4.2.1.58-RXN)
   no enzyme is linked to this step in the database
6. a (2E)-but-2-enoyl-[acp] + NADPH + H+ => a butanoyl-[acp] + NADP+ (EC 1.3.1.39, 1.3.1.10; RXN-9515)
   no enzyme is linked to this step in the database
7. a butanoyl-[acp] + a malonyl-[acp] + H+ => a 3-oxohexanoyl-[acp] + CO2 + a soluble [acyl-carrier protein] (EC 2.3.1.179, 2.3.1.41; RXN-9516)
   no enzyme is linked to this step in the database
   follows step 2
8. a 3-oxohexanoyl-[acp] + 2 NADPH + 3 H+ + a malonyl-[acp] => a 3-oxooctanoyl-[acp] + 2 NADP+ + H2O + CO2 + a soluble [acyl-carrier protein] (RXN-14972)
   no enzyme is linked to this step in the database
   follows step 2
9. a 3-oxooctanoyl-[acp] + 2 NADPH + 2 H+ => an octanoyl-[acp] + 2 NADP+ + H2O (RXN-14973)
   no enzyme is linked to this step in the database

Genes (14): Manes.02G155300, Manes.02G155501, Manes.08G087100, Manes.02G227000, Manes.11G052800, Manes.12G004000, Manes.13G004100, Manes.01G097500, Manes.02G053800, Manes.04G116300, Manes.18G070300, Manes.01G259701, Manes.09G101700, Manes.18G127700
